Path2Models BMID000000140302: Glycine, serine and threonine metabolism
Organism: Tremblaya princeps (strain PCIT)
9 reactions and 9 genes.
The model assigns no subsystems; reactions are grouped by the KEGG pathway of their KEGG reaction, so a group may be only a fragment of its pathway. Arrows are two-way because the pipeline did not curate directions.

1. ATP:L-aspartate 4-phosphotransferase, EC 2.7.2.4
   ATP + L-aspartate(1-) <-> 4-phosphonato-L-aspartic acid(2-) + ADP  (intracellular)
   Genes: TPPCIT_079 or MetaCyc_GH7J_81_MONOMER
   KEGG R00480

2. L-Aspartate-4-semialdehyde:NADP+ oxidoreductase (phosphorylating), EC 1.2.1.11
   H(+) + 4-phosphonato-L-aspartic acid(2-) + NADPH <-> L-aspartate 4-semialdehyde + NADP(+) + phosphate  (intracellular)
   KEGG R02291

3. L-Homoserine:NAD+ oxidoreductase, EC 1.1.1.3
   H(+) + NADH(2-) + L-aspartate 4-semialdehyde <-> L-homoserine zwitterion + NAD(+)  (intracellular)
   Genes: TPPCIT_063
   KEGG R01773

4. ATP:L-homoserine O-phosphotransferase, EC 2.7.1.39
   H(+) + O-phosphonato-L-homoserine(2-) + ADP <-> ATP + L-homoserine zwitterion  (intracellular)
   Genes: TPPCIT_007 or MetaCyc_GH7J_7_MONOMER
   KEGG R01771

5. L-homoserine:NADP+ oxidoreductase, EC 1.1.1.3
   H(+) + L-aspartate 4-semialdehyde + NADPH <-> L-homoserine zwitterion + NADP(+)  (intracellular)
   Genes: TPPCIT_063 or MetaCyc_GH7J_65_MONOMER
   KEGG R01775

6. O-phospho-L-homoserine phosphate-lyase (adding water;L-threonine-forming), EC 4.2.3.1, 4.2.99.2
   O-phosphonato-L-homoserine(2-) + H2O <-> L-threonine zwitterion + phosphate  (intracellular)
   Genes: TPPCIT_062 or MetaCyc_GH7J_64_MONOMER
   KEGG R01466

7. Trimethylaminoacetate:L-homosysteine S-methyltransferase, EC 2.1.1.5
   homocysteine zwitterion + betaine <-> N,N-dimethylglycine zwitterion + L-methionine zwitterion  (intracellular)
   Genes: TPPCIT_020
   KEGG R02821

8. 2-Phospho-D-glycerate 2,3-phosphomutase, EC 5.4.2.1, 5.4.2.4
   3-phospho-D-glycerate <-> 2-phospho-D-glycerate  (intracellular)
   KEGG R01518

9. 5,10-Methylenetetrahydrofolate:glycine hydroxymethyltransferase, EC 2.1.2.1
   (6R)-5,10-methylenetetrahydrofolate + H2O + glycine <-> L-serine + (6S)-5,6,7,8-tetrahydrofolate  (intracellular)
   KEGG R00945

Genes: TPPCIT_079, MetaCyc_GH7J_81_MONOMER, TPPCIT_062, MetaCyc_GH7J_64_MONOMER, TPPCIT_007, MetaCyc_GH7J_7_MONOMER, TPPCIT_063, MetaCyc_GH7J_65_MONOMER, TPPCIT_020